# Cutin, suberine and wax biosynthesis - Aeromonas jandaei
KEGG pathway ajd00073
Organism: Aeromonas jandaei (Prokaryotes > Bacteria > other Gammaproteobacteria > Aeromonas)
Genes are placed on KEGG's reference pathway by orthology. The organism may not use every step.
Only part of this genome's gene assignments is listed here.
Class: Metabolism > Lipid metabolism

[Reactions]
- Long-chain acyl-CoA + Primary alcohol => Wax ester. Long-chain acyl-CoA + Long-chain alcohol <=> CoA + Wax ester (R13459, EC 2.3.1.75). Catalysed by wax synthase / diacylglycerol O-acyltransferase: I6H43_00145.
- Long-chain acyl-CoA => Long-chain alcohol. Long-chain acyl-CoA + 2 NADPH + 2 H+ <=> Long-chain alcohol + 2 NADP+ + CoA (R10104, EC 1.2.1.84). Catalysed by alcohol-forming fatty acyl-CoA reductase: I6H43_00170.
